Pathway: Arachidonic acid metabolism - Xiphophorus couchianus (Monterrey platyfish)
KEGG pathway xco00590
Organism: Xiphophorus couchianus (Monterrey platyfish) (Eukaryotes > Animals > Fishes > other Teleostei)
Derived from the reference map by orthology, which does not show that the pathway is active here.
Class: Metabolism > Lipid metabolism

Reactions:
Phosphatidylcholine <=> Arachidonate. Phosphatidylcholine + H2O <=> 1-Acyl-sn-glycero-3-phosphocholine + Arachidonate (R01317, EC 3.1.1.4). Catalysed by secretory phospholipase A2: proca1 (114133612), pla2g12b (114137488), 114143999, pla2g12a (114145243), 114149980, pla2g3 (114149997), 114154100, 114155010, 114155011, pla2g10 (114159392); phospholipase B1, membrane-associated: 114158248, 114158411; cytosolic phospholipase A2: pla2g4c (114148573), pla2g4ab (114150820); calcium-independent phospholipase A2: pla2g6 (114145201); HRAS-like suppressor 3: 114133820, 114139641, plaat1l (114140651), 114153959.
Arachidonate => Prostaglandin G2. Arachidonate + 2 Oxygen <=> Prostaglandin G2 (R01590, EC 1.14.99.1). Catalysed by prostaglandin-endoperoxide synthase 1: 114149351, ptgs1 (114155241); prostaglandin-endoperoxide synthase 2: ptgs2b (114150821).
Prostaglandin G2 => Prostaglandin H2. Prostaglandin H2 + Acceptor + H2O <=> Prostaglandin G2 + Reduced acceptor (R00073, EC 1.14.99.1). Catalysed by prostaglandin-endoperoxide synthase 1: 114149351, ptgs1; prostaglandin-endoperoxide synthase 2: ptgs2b.
Prostaglandin F2alpha => 15-Keto-prostaglandin F2alpha. Prostaglandin F2alpha + NAD+ <=> 15-Keto-prostaglandin F2alpha + NADH + H+ (R02683, EC 1.1.1.141). Catalysed by 15-hydroxyprostaglandin dehydrogenase (NAD): hpgd (114144305), 114152922.
Prostaglandin H2 <=> Prostaglandin E2 (R02265, EC 5.3.99.3). Catalysed by microsomal prostaglandin-E synthase 2: ptgesl (114154701); microsomal prostaglandin-E synthase 1: ptges (114149168); cytosolic prostaglandin-E synthase: ptges3a (114144552), ptges3b (114147061).
Prostaglandin E2 => (5Z,13E)-11alpha-Hydroxy-9,15-dioxoprost-5,13-dienoate. Prostaglandin E2 + NAD+ <=> (5Z,13E)-11alpha-Hydroxy-9,15-dioxoprost-5,13-dienoate + NADH + H+ (R02580, EC 1.1.1.141). Catalysed by 15-hydroxyprostaglandin dehydrogenase (NAD): hpgd, 114152922.
(5Z,13E)-11alpha-Hydroxy-9,15-dioxoprost-5,13-dienoate => (5Z)-11alpha-Hydroxy-9,15-dioxoprostanoate. (5Z)-11alpha-Hydroxy-9,15-dioxoprostanoate + NAD+ <=> (5Z,13E)-11alpha-Hydroxy-9,15-dioxoprost-5,13-dienoate + NADH + H+ (R04556, EC 1.3.1.48). Catalysed by prostaglandin reductase 3: zadh2 (114145297); prostaglandin reductase 1: 114157418, 114158000; prostaglandin reductase 2: ptgr2 (114134331).
(5Z,13E)-11alpha-Hydroxy-9,15-dioxoprost-5,13-dienoate => (5Z)-11alpha-Hydroxy-9,15-dioxoprostanoate. (5Z)-11alpha-Hydroxy-9,15-dioxoprostanoate + NADP+ <=> (5Z,13E)-11alpha-Hydroxy-9,15-dioxoprost-5,13-dienoate + NADPH + H+ (R04557, EC 1.3.1.48). Catalysed by prostaglandin reductase 3: zadh2; prostaglandin reductase 1: 114157418, 114158000; prostaglandin reductase 2: ptgr2.
Prostaglandin E2 => Prostaglandin F2alpha. Prostaglandin F2alpha + NADP+ <=> Prostaglandin E2 + NADPH + H+ (R02581, EC 1.1.1.184, 1.1.1.189). Catalysed by carbonyl reductase 1: 114137930, cbr1 (114137931).
Prostaglandin H2 <=> Prostaglandin D2 (R02266, EC 5.3.99.2). Catalysed by prostaglandin-H2 D-isomerase: 114136698, 114153257.
Prostaglandin H2 <=> Prostaglandin I2 (R02267, EC 5.3.99.4). Catalysed by prostacyclin synthase: 114135636, ptgis (114136163).
Prostaglandin H2 <=> Thromboxane A2 (R02268, EC 5.3.99.5). Catalysed by thromboxane-A synthase: tbxas1 (114161908).
Prostaglandin H2 => Prostaglandin F2alpha. Thioredoxin + Prostaglandin H2 <=> Thioredoxin disulfide + Prostaglandin F2alpha (R09506, EC 1.11.1.20). Catalysed by prostamide/prostaglandin F2alpha synthase: prxl2b (114135769).
Arachidonate => 15(S)-HPETE. Arachidonate + Oxygen <=> 15(S)-HPETE (R01593, EC 1.13.11.33). Catalysed by arachidonate 15-lipoxygenase (second type) / 8-lipoxygenase (S-type): 114145549, 114153979.
15(S)-HPETE => (15S)-15-Hydroxy-5,8,11-cis-13-trans-eicosatetraenoate. 2 Glutathione + 15(S)-HPETE <=> Glutathione disulfide + (15S)-15-Hydroxy-5,8,11-cis-13-trans-eicosatetraenoate + H2O (R07035, EC 1.11.1.12). Catalysed by phospholipid-hydroperoxide glutathione peroxidase: 114147031, gpx4a (114150819).
15(S)-HPETE <=> 15H-11,12-EETA (R07042, EC 1.14.14.1). Catalysed by cytochrome P450 family 2 subfamily J: 114150919, 114150920, 114150922.
15H-11,12-EETA => 11,12,15-THETA. 15H-11,12-EETA + H2O <=> 11,12,15-THETA (R07044, EC 1.14.14.1). Catalysed by cytochrome P450 family 2 subfamily J: 114150919, 114150920, 114150922.
15(S)-HPETE <=> 11H-14,15-EETA (R07043, EC 1.14.14.1). Catalysed by cytochrome P450 family 2 subfamily J: 114150919, 114150920, 114150922.
11H-14,15-EETA => 11,14,15-THETA. 11H-14,15-EETA + H2O <=> 11,14,15-THETA (R07045, EC 1.14.14.1). Catalysed by cytochrome P450 family 2 subfamily J: 114150919, 114150920, 114150922.
Arachidonate => 5(S)-HPETE. Arachidonate + Oxygen <=> 5(S)-HPETE (R01595, EC 1.13.11.34). Catalysed by arachidonate 5-lipoxygenase: alox5a (114137934).
5(S)-HPETE => Leukotriene A4. 5(S)-HPETE <=> Leukotriene A4 + H2O (R03058, EC 1.13.11.34). Catalysed by arachidonate 5-lipoxygenase: alox5a.
Leukotriene A4 => Leukotriene B4. Leukotriene A4 + H2O <=> Leukotriene B4 (R03057, EC 3.3.2.6). Catalysed by leukotriene-A4 hydrolase: lta4h (114160611).
Leukotriene B4 => 12-Keto-leukotriene B4. Leukotriene B4 + NAD+ <=> 12-Keto-leukotriene B4 + H+ + NADH (R03863, EC 1.3.1.48). Catalysed by prostaglandin reductase 3: zadh2; prostaglandin reductase 1: 114157418, 114158000; prostaglandin reductase 2: ptgr2.
Leukotriene B4 => 12-Keto-leukotriene B4. Leukotriene B4 + NADP+ <=> 12-Keto-leukotriene B4 + H+ + NADPH (R03864, EC 1.3.1.48). Catalysed by prostaglandin reductase 3: zadh2; prostaglandin reductase 1: 114157418, 114158000; prostaglandin reductase 2: ptgr2.
Leukotriene A4 => Leukotriene C4. Leukotriene A4 + Glutathione <=> Leukotriene C4 (R03059, EC 4.4.1.20). Catalysed by leukotriene-C4 synthase: ltc4s (114138731).
Leukotriene C4 => Leukotriene D4. Leukotriene C4 + H2O <=> Leukotriene D4 + L-Glutamate (R09875, EC 3.4.19.14). Catalysed by gamma-glutamyltranspeptidase / glutathione hydrolase / leukotriene-C4 hydrolase: ggt1b (114149050), ggt5b (114149989), 114154257, 114154258, ggt1a (114154944).
5(S)-HPETE => 5(S)-HETE. 2 Glutathione + 5(S)-HPETE <=> Glutathione disulfide + 5(S)-HETE + H2O (R07034, EC 1.11.1.12). Catalysed by phospholipid-hydroperoxide glutathione peroxidase: 114147031, gpx4a.
Arachidonate => 12(S)-HPETE. Arachidonate + Oxygen <=> 12(S)-HPETE (R01596, EC 1.13.11.31). Catalysed by arachidonate 12-lipoxygenase: alox12 (114157899).
12(S)-HPETE <=> Hepoxilin A3 (R07039, EC 5.4.4.7). Catalysed by hydroperoxy icosatetraenoate dehydratase/isomerase: 114144052, 114158302.
12(S)-HPETE <=> Hepoxilin B3 (R07040, EC 5.4.4.7). Catalysed by hydroperoxy icosatetraenoate dehydratase/isomerase: 114144052, 114158302.
12(S)-HPETE => 12(S)-HETE. 2 Glutathione + 12(S)-HPETE <=> Glutathione disulfide + 12(S)-HETE + H2O (R13043, EC 1.11.1.12). Catalysed by phospholipid-hydroperoxide glutathione peroxidase: 114147031, gpx4a.
12(S)-HPETE => 12-OxoETE. 12(S)-HPETE <=> 12-OxoETE + H2O (R13045, EC 4.2.1.152). Catalysed by hydroperoxy icosatetraenoate dehydratase/isomerase: 114144052, 114158302.
12(R)-HPETE => 12-OxoETE. 12(R)-HPETE <=> 12-OxoETE + H2O (R13044, EC 4.2.1.152). Catalysed by hydroperoxy icosatetraenoate dehydratase/isomerase: 114144052, 114158302.
Arachidonate => 20-HETE. Arachidonate + [Reduced NADPH---hemoprotein reductase] + Oxygen <=> 20-HETE + [Oxidized NADPH---hemoprotein reductase] + H2O (R07041, EC 1.14.14.80). Catalysed by long-chain fatty acid omega-monooxygenase: cyp2u1 (114145422).
Arachidonate => 19(S)-HETE. Arachidonate + [Reduced NADPH---hemoprotein reductase] + Oxygen <=> 19(S)-HETE + [Oxidized NADPH---hemoprotein reductase] + H2O (R07046, EC 1.14.14.1, 1.14.14.80). Catalysed by cytochrome P450 family 2 subfamily J: 114150919, 114150920, 114150922; long-chain fatty acid omega-monooxygenase: cyp2u1.
Arachidonate => 14,15-EET. Arachidonate + Oxygen + NADPH + H+ <=> 14,15-EET + NADP+ + H2O (R07048, EC 1.14.14.1). Catalysed by cytochrome P450 family 2 subfamily J: 114150919, 114150920, 114150922.
14,15-EET => 14,15-DHET. 14,15-EET + H2O <=> 14,15-DHET (R07108, EC 3.3.2.10). Catalysed by soluble epoxide hydrolase / lipid-phosphate phosphatase: ephx2 (114140564).
Arachidonate => 11,12-EET. Arachidonate + Oxygen + NADPH + H+ <=> 11,12-EET + NADP+ + H2O (R07050, EC 1.14.14.1). Catalysed by cytochrome P450 family 2 subfamily J: 114150919, 114150920, 114150922.
11,12-EET => 11,12-DHET. 11,12-EET + H2O <=> 11,12-DHET (R07109, EC 3.3.2.10). Catalysed by soluble epoxide hydrolase / lipid-phosphate phosphatase: ephx2.
Arachidonate => 8,9-EET. Arachidonate + Oxygen + NADPH + H+ <=> 8,9-EET + NADP+ + H2O (R07051, EC 1.14.14.1). Catalysed by cytochrome P450 family 2 subfamily J: 114150919, 114150920, 114150922.
8,9-EET => 8,9-DHET. 8,9-EET + H2O <=> 8,9-DHET (R07110, EC 3.3.2.10). Catalysed by soluble epoxide hydrolase / lipid-phosphate phosphatase: ephx2.
Arachidonate => 5,6-EET. Arachidonate + Oxygen + NADPH + H+ <=> 5,6-EET + NADP+ + H2O (R07052, EC 1.14.14.1). Catalysed by cytochrome P450 family 2 subfamily J: 114150919, 114150920, 114150922.
5,6-EET => 5,6-DHET. 5,6-EET + H2O <=> 5,6-DHET (R07111, EC 3.3.2.10). Catalysed by soluble epoxide hydrolase / lipid-phosphate phosphatase: ephx2.
Arachidonate => 8(S)-HPETE. Arachidonate + Oxygen <=> 8(S)-HPETE (R07053, EC 1.13.11.-). Catalysed by arachidonate 15-lipoxygenase (second type) / 8-lipoxygenase (S-type): 114145549, 114153979.
